Entner-Doudoroff pathway in Brevundimonas intermedia

Class: Carbohydrate metabolism. Proteins placed by automatic annotation (unreviewed entries).

Member: phosphogluconate dehydratase (EC 4.2.1.12). Genes: edd (EGY25_03590, A0A4Y9RZ34)
  6-phospho-D-gluconate = 2-dehydro-3-deoxy-6-phospho-D-gluconate + H2O [RHEA:17277]
